Translation factors in Calothrix PCC 7507

Genome GCF_000316575.1 (Cyanobacteriota); 12 of 21 orthologous groups present.

- SUI1, Translation initiation factor 1 (eIF-1/SUI1) (COG0023): CAL7507_RS26460 (WP_015131563.1, 115 aa)
- TufA, Translation elongation factor EF-Tu, a GTPase (COG0050): CAL7507_RS14155 (WP_015129157.1, 409 aa)
- Pth, Peptidyl-tRNA hydrolase (COG0193; EC 3.1.1.29): CAL7507_RS15425 (WP_015129399.1, 213 aa)
  an N-acyl-L-alpha-aminoacyl-tRNA + H2O = an N-acyl-L-amino acid + a tRNA + H(+)
- PrfA, Protein chain release factor RF1 (COG0216): CAL7507_RS16870 (WP_015129695.1, 366 aa), CAL7507_RS31190 (WP_255348346.1, 119 aa)
- Efp, Translation elongation factor P (EF-P)/translation initiation factor 5A (eIF-5A) (COG0231): CAL7507_RS00205 (WP_015126383.1, 185 aa)
- Tsf, Translation elongation factor EF-Ts (COG0264): CAL7507_RS22660 (WP_015130817.1, 314 aa)
- InfC, Translation initiation factor IF-3 (COG0290): CAL7507_RS01345 (WP_015126613.1, 177 aa), CAL7507_RS26880 (WP_083862926.1, 163 aa)
- FusA, Translation elongation factor EF-G, a GTPase (COG0480): CAL7507_RS05620 (WP_042341200.1, 671 aa), CAL7507_RS08520 (WP_015128056.1, 681 aa), CAL7507_RS14150 (WP_015129156.1, 692 aa)
- InfB, Translation initiation factor IF-2, a GTPase (COG0532): CAL7507_RS09500 (WP_015128245.1, 1047 aa)
- PrfB, Protein chain release factor PrfB (COG1186): CAL7507_RS28035 (WP_015131865.1, 137 aa), CAL7507_RS28830 (WP_015132026.1, 370 aa)
- eRF1, Peptide chain release factor 1 (eRF1) (COG1503): CAL7507_RS09435 (WP_015128234.1, 390 aa)
- PrfC, Peptide chain release factor RF-3 (COG4108): CAL7507_RS04420 (WP_015127227.1, 542 aa)
Not found in this genome: InfA (COG0361), SUI2 (COG1093), GCD2 (COG1184), GCD7 (COG1601), TIF6 (COG1976), EFB1 (COG2092), SelB (COG3276), TEF1 (COG5256), GCD11 (COG5257)
